L-kynurenine degradation in Brevibacillus brevis NBRC 100599

Class: Amino-acid degradation. Proteins placed by automatic annotation (unreviewed entries).

Sub-pathway: L-alanine and anthranilate from L-kynurenine
Step 1 of 1: kynureninase (EC 3.7.1.3). Genes: kynU (BBR47_16300, C0Z9D7)
  L-kynurenine + H2O = anthranilate + L-alanine + H(+) [RHEA:16813]
  3-hydroxy-L-kynurenine + H2O = 3-hydroxyanthranilate + L-alanine + H(+) [RHEA:25143]
